Carnitine biosynthesis in Trichoderma virens Gv29-8

Class: Amine and polyamine biosynthesis. Proteins placed by automatic annotation (unreviewed entries).

Member: trimethyllysine dioxygenase (EC 1.14.11.8). Genes: TRIVIDRAFT_36187 (G9MHH9)
  N(6),N(6),N(6)-trimethyl-L-lysine + 2-oxoglutarate + O2 = (3S)-3-hydroxy-N(6),N(6),N(6)-trimethyl-L-lysine + succinate + CO2 [RHEA:14181]
